avenacin biosynthesis, initial reactions

Organism: Thellungiella parvula
Source: TparvulaCyc enzyme list, placed on PMN pathways by enzyme name (computationally predicted pathway/genome database)

Reactions in order:
1. (3S)-2,3-epoxy-2,3-dihydrosqualene => β-amyrin (EC 5.4.99.39; RXN-7570)
   enzyme: beta-amyrin synthase, encoded by TP5G33990, TP5G34000, TP5G34010
2. (3S)-2,3-epoxy-2,3-dihydrosqualene => cycloartenol (EC 5.4.99.8; CYCLOARTENOL-SYNTHASE-RXN)
   enzyme: cycloartenol synthase, encoded by TP3G25300

Genes (4): TP5G33990, TP5G34000, TP5G34010, TP3G25300

Identifier: PWY-6115
Pathway class: Triterpenoid Biosynthesis
Linked pathways: cycloartenol -> phytosterol biosynthesis (plants); (3S)-2,3-epoxy-2,3-dihydrosqualene -> epoxysqualene biosynthesis
Evidence in the reference record: computational

Summary (from the reference record of this pathway):
avenacin is a antifungal saponins in which the aglycones are β-amyrin-derived pentacyclic triterpenoids esterified with either N-methylanthranilic acid or benzoic acid, and the sugar unit is a branched trisaccharide. They are found exclusively in Avena oat roots and have been implicated in the resistance of Avena seedlings to the fungal soil pathogen Gaeumannomyces graminis var. tritici, the causal agent of `take-all' disease of wheat and barley. The pentacyclic triterpenoid part of the avenacins, in common with the tetracyclic triterpenoid ring system of the phytosterols and their conjugates, is formed from mevalonic acid by way of isopentenyl diphosphate, farnesyl diphosphate and 2,3-oxidosqualene. The avenacin and phytosterol pathways then diverge with the cyclization of (3S)-2,3-epoxy-2,3-dihydrosqualene to form the β-amyrin needed for avenacin biosynthesis and the cycloartenol needed for phytosterol biosynthesis. The formation of avenacin from β-amyrin requires: (i) extensive oxyfunctionalization of the pentacyclic triterpenoid nucleus of b- amyrin, (ii) esterification of the partly or fully functionalized β-amyrin nucleus with either N-methylanthranilic acid, avenacin A-1 and B-1 or benzoic acid avenacin A-2 and B-2 [PMID 10872206].
